Oxidative phosphorylation in Syphacia obvelata

Class: Energy metabolism. Proteins placed by automatic annotation (unreviewed entries).

Member: cytochrome-c oxidase (EC 7.1.1.9). Genes: CO1 (A4PHL0), cox1 (A0A0U3DDR2), Cox1 (A0A248WXL7), COI (A0A2R4LVI8)
  4 Fe(II)-[cytochrome c] + O2 + 8 H(+)(in) = 4 Fe(III)-[cytochrome c] + 2 H2O + 4 H(+)(out) [RHEA:11436]
